Signaling by TGFBR3

Organism: Drosophila melanogaster
Source: Reactome R-DME-9839373

Inferred computationally, by protein orthology, from the curated human pathway; names of forms and residue numbers follow that pathway's proteins.

References, PMID: 32583064, 8106553, 11278442, 20445084, 33149723, 14672946, 8391934, 15147205, 24216509, 31409900, 21871877, 11546783, 35310542, 12493742, 21167215, 12399463, 1556106, 11323414

Parent pathway: Signaling by TGFB family members
Sub-pathways:
- TGFBR3 regulates TGF-beta signaling

Members (sub-pathways included) (7): Arr1, Arr2, CG32683, babo, dpp, krz, tkv